DTDP-L-rhamnose biosynthesis in Streptococcus suis BM407

Class: Carbohydrate biosynthesis. Proteins placed by automatic annotation (unreviewed entries).

Other members. Genes: rmlD (SSUBM407_0660, A0A0H3MYJ9)
